# Biosynthesis of various plant secondary metabolites - Elizabethkingia miricola
KEGG pathway elb00999
Organism: Elizabethkingia miricola (Prokaryotes > Bacteria > Bacteroidota > Elizabethkingia)
The steps and any description are KEGG's general ones. This genome's genes are matched to them by orthology.
Class: Metabolism > Biosynthesis of other secondary metabolites

## Reactions
L-Methionine => S-Adenosyl-L-methionine. Orthophosphate + Diphosphate + S-Adenosyl-L-methionine <=> ATP + L-Methionine + H2O (R00177, EC 2.5.1.6). Catalysed by S-adenosylmethionine synthetase: metK (VO54_02868).
cis-beta-D-Glucosyl-2-hydroxycinnamate => cis-2-Hydroxycinnamate. cis-beta-D-Glucosyl-2-hydroxycinnamate + H2O <=> cis-2-Hydroxycinnamate + D-Glucose (R04998, EC 3.2.1.21). Catalysed by beta-glucosidase: bglX_1 (VO54_00821), bglB_1 (VO54_01398), bglX_2 (VO54_03284), bglX_3 (VO54_03419), xyl3A (VO54_03884); beta-glucosidase: bglA_2 (VO54_03904).
